One subsystem of 2490857.3 (emmamglass/ProbioticsAndWomensHealth), a genome-scale metabolic model of Lautropia dentalis: 19 reactions and 27 genes.
The model file names no subsystems; reactions are grouped by the subsystem or pathway that their identifiers have in BiGG, VMH, KEGG or MetaCyc, so a group may be only a fragment of its pathway.
Identifiers like hgn:E6W36_08880 are KEGG genes, often of other species, which seem to stand in for this genome's matching genes.

1. 2-Oxosuccinamate amidohydrolase, EC 3.5.1.-, 3.5.1.3
   2-Oxosuccinamate + H2O <=> NH3 + Oxaloacetate  (cytosol)
   Genes: hgn:E6W36_08880

2. 2-Oxoglutaramate amidohydrolase, EC 3.5.1.-, 3.5.1.111, 3.5.1.3
   2-Oxoglutaramate + H2O <=> NH3 + 2-Oxoglutarate  (cytosol)
   Genes: hgn:E6W36_08880

3. Glutamate Dehydrogenase 2, EC 1.4.1.3, 1.4.1.4
   L-Glutamate + H2O + NADP <=> NH3 + 2-Oxoglutarate + NADPH + H+  (cytosol)
   Genes: lmir:NCTC12852_01489 or lmir:NCTC12852_01901 or rev:HUE57_11660 or sacz:AOT14_29160 or cex:CSE_04160

4. ALT, EC 2.6.1.2
   L-Alanine + 2-Oxoglutarate <=> Pyruvate + L-Glutamate  (cytosol)
   Genes: lmir:NCTC12852_02166

5. L-Glutamate:NAD+ oxidoreductase (deaminating), EC 1.4.1.2, 1.4.1.3, 1.4.1.4
   H2O + NAD + L-Glutamate <=> NADH + NH3 + 2-Oxoglutarate + H+  (cytosol)
   Genes: lmir:NCTC12852_01901

6. GOGAT, EC 1.4.1.13
   NADP + 2 L-Glutamate <=> NADPH + 2-Oxoglutarate + L-Glutamine + H+  (cytosol)
   Genes: rev:HUE57_11660 or cex:CSE_04160

7. GLUN, EC 3.5.1.2, 3.5.1.38, 6.3.5.4
   L-Glutamine + H2O => NH3 + L-Glutamate  (cytosol)
   Genes: vba:IMCC26134_13785 or lmir:NCTC12852_01294 or haxi:HAALTHF_04080n or hht:F506_08165 or frm:BBG19_0147 or lmir:NCTC12852_01295 or nad:NCTC11293_05111

8. (S)-1-Pyrroline-5-Carboxylate:Nadp+ Oxidoreductase, EC 1.5.1.12
   1-Pyrroline-5-carboxylate + 2 H2O + NADP <=> NADPH + L-Glutamate + H+  (cytosol)
   Genes: lmir:NCTC12852_02323

9. 1-Pyrroline-5-Carboxylate Dehydrogenase, EC 1.5.1.12
   2 H2O + NAD + 1-Pyrroline-5-carboxylate <=> NADH + L-Glutamate + H+  (cytosol)
   Genes: lmir:NCTC12852_02323

10. Glutamate-Ammonia Ligase, EC 6.3.1.2
   ATP + NH3 + L-Glutamate => ADP + Phosphate + L-Glutamine + H+  (cytosol)
   Genes: bpe:BP1596

11. AS, EC 6.3.5.4
   H2O + ATP + L-Aspartate + L-Glutamine => PPi + AMP + L-Glutamate + 2 H+ + L-Asparagine  (cytosol)
   Genes: lmir:NCTC12852_00408 or lmir:NCTC12852_02535 or lmir:NCTC12852_00406

12. Glucosamine--Fructose-6-Phosphate Aminotransferase (Isomerizing), EC 2.6.1.16
   L-Glutamine + D-fructose-6-phosphate <=> L-Glutamate + D-Glucosamine phosphate  (cytosol)
   Genes: lmir:NCTC12852_00346

13. ASNN, EC 3.5.1.1, 3.5.1.38
   L-Asparagine + H2O => NH3 + L-Aspartate  (cytosol)
   Genes: hht:F506_08165 or lmir:NCTC12852_00090

14. ARGSS, EC 6.3.4.5
   ATP + L-Aspartate + Citrulline => L-Argininosuccinate + PPi + AMP + 2 H+  (cytosol)
   Genes: lmir:NCTC12852_00508

15. 2-(Nomega-L-arginino)succinate arginine-lyase (fumarate-forming), EC 4.3.2.1
   L-Argininosuccinate <=> L-Arginine + Fumarate  (cytosol)
   Genes: lmir:NCTC12852_01593

16. L-ASPARTATE-OXIDASE-RXN, EC 1.4.3.16, 1.4.3.2
   H2O + O2 + L-Aspartate => NH3 + H2O2 + Oxaloacetate  (cytosol)
   Genes: lmir:NCTC12852_01019

17. Aspartate Racemase, EC 5.1.1.13
   L-Aspartate <=> D-Aspartate  (cytosol)
   Genes: rbl:B6K69_01420

18. Succinate-Semialdehyde Dehydrogenase (Nad(P)+), EC 1.2.1.16, 1.2.1.79
   H2O + NADP + 4-Oxobutanoate <=> NADPH + Succinate + 2 H+  (cytosol)
   Genes: lmir:NCTC12852_00232 or hak:KO116_03078

19. Succinate-semialdehyde dehydrogenase, EC 1.2.1.16, 1.2.1.24
   H2O + NAD + 4-Oxobutanoate <=> NADH + Succinate + 2 H+  (cytosol)
   Genes: lmir:NCTC12852_00232 or hak:KO116_03078

Subsystem: Alanine, aspartate and glutamate metabolism